Gluconeogenesis in Neomoorella glycerini

Class: Carbohydrate biosynthesis. Proteins placed by automatic annotation (unreviewed entries).

Member: fructose-bisphosphatase (EC 3.1.3.11); fructose-bisphosphate aldolase (EC 4.1.2.13). Genes: fbp (MGLY_08250, A0A6I5ZNJ1)
  beta-D-fructose 1,6-bisphosphate + H2O = beta-D-fructose 6-phosphate + phosphate [RHEA:11064]
  beta-D-fructose 1,6-bisphosphate = D-glyceraldehyde 3-phosphate + dihydroxyacetone phosphate [RHEA:14729]
Member: triose-phosphate isomerase (EC 5.3.1.1). Genes: tpiA (MGLY_16040, A0A6I5ZR80)
  D-glyceraldehyde 3-phosphate = dihydroxyacetone phosphate [RHEA:18585]
Member: phosphoenolpyruvate carboxykinase (ATP) (EC 4.1.1.49). Genes: pckA_1 (MGLY_03080, A0A6I5ZMZ6)
  oxaloacetate + ATP = phosphoenolpyruvate + ADP + CO2 [RHEA:18617]
Member: L-serine ammonia-lyase (EC 4.3.1.17). Genes: sdhB (MGLY_05030, A0A6I5ZMV7)
  L-serine = pyruvate + NH4(+) [RHEA:19169]
